Organism: Lactuca sativa
Source: MapMan bin assignment (PLAZA 5.0)

Uridylate kinase (2):
Lsat_1_v5_gn_0_4941, Lsat_1_v5_gn_2_128800

Plastidial UMP kinase (1):
Lsat_1_v5_gn_4_140001

MapMan bin: Nucleotide metabolism > pyrimidines > phosphotransfers
Identifier: 6.2.3
Parent bin: Nucleotide metabolism > pyrimidines
Child terms with annotated genes: Nucleotide metabolism > pyrimidines > phosphotransfers > uridylate kinase (2); Nucleotide metabolism > pyrimidines > phosphotransfers > plastidial UMP kinase (PUMPKIN) (1)
